Pathway: Penicillin and cephalosporin biosynthesis - Natrinema zhouii
KEGG pathway nay00311
Organism: Natrinema zhouii (Prokaryotes > Archaea > Methanobacteriota > Natrinema)
Genes are placed on KEGG's reference pathway by orthology. The organism may not use every step.
Class: Metabolism > Biosynthesis of other secondary metabolites

Penicillins (Penams) and cephalosporins (cephems) are beta-lactam antibiotics containing 6-aminopenicillanate (6-APA) and 7-aminocephalosporanate (7-ACA) nuclei, respectively. 6-APA and 7-ACA are key intermediates for a variety of semisynthetic penicillin and cephalosporin derivatives. Penicillins are produced only by fungi, while cephalosporins (including cephamycins) are produced by fungi and bacteria. Both antibiotics are synthesized from L-2-aminoadipate, L-cysteine and L-valine through a common pathway. It starts with the condensation of these three amino acids by the non-ribosomal peptide synthetase to form the tripeptide delta-(L-2-aminoadipyl)-L-cysteinyl-D-valine (ACV). The linear ACV tripeptide is then converted to bicyclic isopenicillin N by isopenicillin N synthase, in which the beta-lactam ring is formed. Isopenicillin N is the branch point of penicillin and cephalosporin pathways.

## Reactions
* Penicillin => 6-Aminopenicillanate. Penicillin + H2O <=> Carboxylate + 6-Aminopenicillanate (R02170, EC 3.5.1.11). Catalysed by penicillin G amidase: HYG81_14560, HYG81_24820.

## Other genes on the map
* HYG81_11585: C45 family peptidase [K19200]
